Pathway: beta-Alanine metabolism - Desulfitobacterium dehalogenans
KEGG pathway ddh00410
Organism: Desulfitobacterium dehalogenans (Prokaryotes > Bacteria > Clostridia > Desulfitobacterium)
The steps and any description are KEGG's general ones. This genome's genes are matched to them by orthology.
Class: Metabolism > Metabolism of other amino acids

Reactions:
Propanoyl-CoA <=> Propenoyl-CoA. Electron-transferring flavoprotein + Propanoyl-CoA <=> Reduced electron-transferring flavoprotein + Propenoyl-CoA (R04432, EC 1.3.8.1). Catalysed by butyryl-CoA dehydrogenase: Desde_2314.
beta-Alanine => Pantothenate. ATP + (R)-Pantoate + beta-Alanine <=> AMP + Diphosphate + Pantothenate (R02473, EC 6.3.2.1). Catalysed by pantoate--beta-alanine ligase: Desde_0123.
L-Aspartate => beta-Alanine. L-Aspartate <=> beta-Alanine + CO2 (R00489, EC 4.1.1.11). Catalysed by aspartate 1-decarboxylase: Desde_0124.
5,6-Dihydrouracil <=> 3-Ureidopropionate. 5,6-Dihydrouracil + H2O <=> 3-Ureidopropionate (R02269, EC 3.5.2.2). Catalysed by dihydropyrimidinase: Desde_0313, Desde_2408.
3-Ureidopropionate <=> beta-Alanine. 3-Ureidopropionate + H2O <=> beta-Alanine + CO2 + Ammonia (R00905, EC 3.5.1.6). Catalysed by beta-ureidopropionase / N-carbamoyl-L-amino-acid hydrolase: Desde_1146.
3-Aminopropanal => beta-Alanine. 3-Aminopropanal + NAD+ + H2O <=> beta-Alanine + NADH + H+ (R00904, EC 1.2.1.3). Catalysed by aldehyde dehydrogenase (NAD+): Desde_0807, Desde_1614.
4-Aminobutyraldehyde => 4-Aminobutanoate. 4-Aminobutyraldehyde + NAD+ + H2O <=> 4-Aminobutanoate + NADH + H+ (R02549, EC 1.2.1.3). Catalysed by aldehyde dehydrogenase (NAD+): Desde_0807, Desde_1614.
